Pathway: Mitophagy - animal - Esox lucius (northern pike)
KEGG pathway els04137
Organism: Esox lucius (northern pike) (Eukaryotes > Animals > Fishes > other Teleostei)
The steps and any description are KEGG's general ones. This genome's genes are matched to them by orthology.
Class: Cellular Processes > Transport and catabolism

Mitochondria act as the energy powerhouse of the cell, and are essential for eukaryotic cells to grow and function normally. However, deleterious byproducts of oxidative phosphorylation process called reactive oxidative species (ROS) lead to mitochondrial dysfunction. If the damage is too excessive to be repaired, such mitochondria are selectively recognized and targeted for degradation by a specific mode of autophagy, termed mitophagy. The loss of the mitochondrial membrane potential can induce mitophagy, involving the kinase PINK1 and the E3 ligase Parkin. PINK1 serves as the sensor for the mitochondrial depolarization and recruits Parkin, followed by ubiquitin-dependent recruitment of mitophagy receptors. There are also several PINK1/Parkin-independent mitophagy pathways, in which a group of LIR-containing receptors are required in response to different stimuli. Mitophagy contributes to the maintenance of a healthy mitochondrial network and the prevention of programmed cell death.

Interactions and regulation (reference wiring, genes placed by orthology)
- Key: -> activation, -| inhibition, => induced expression, =| repressed expression, --- binding, -+- dissociation, ..> indirect effect, -/- lost interaction, ... state change.
- amfrb -> the complex of rps27a group (rps27a, ubc, ubb, 105024444 [RP-L40e], 105026211 [RP-L40e]) + mfn1b group (mfn1b, mfn1a, mfn2, rhot1a, rhot2, fkbp8, fkbp16, tomm70, 105029036 [RHOT1]) (ubiquitination)
- smurf1/smurf2/105021636 [SMURF] -> the complex of rps27a group + mfn1b group (ubiquitination)
- traf2b/105014393 [TRAF2]/105015142 [TRAF2] -> the complex of rps27a group + mfn1b group (ubiquitination)
- marchf5/marchf5l -> the complex of rps27a group + mfn1b group (ubiquitination)
- ambra1b/ambra1a -> pink1; huwe1
- pink1 -> bcl2l1/105017364 [BCL2L1] (phosphorylation)
- bcl2l1/105017364 [BCL2L1] -| pgam5
- pgam5 -| fundc1/105023740 [FUNDC1] (dephosphorylation)
- fundc1/105023740 [FUNDC1] --- gabarap group (gabarap, gabarapl2, map1lc3a, map1lc3b, map1lc3cl, map1lc3c, 105008592 [GABARAP], 105019048 [GABARAP], 105019088 [GABARAP])
- huwe1 -> the complex of rps27a group + mfn1b group (ubiquitination)
- the complex of pink1 + tomm40/tomm40l/si:dkey-71l1.1 + tomm70 + tomm20a/tomm20b + tomm7 -> siah1; arih1; becn1
- the complex of pink1 + tomm40/tomm40l/si:dkey-71l1.1 + tomm70 + tomm20a/tomm20b + tomm7 -> prkn (phosphorylation)
- arih1 -> the complex of rps27a group + mfn1b group (ubiquitination)
- siah1 -> the complex of rps27a group + mfn1b group (ubiquitination)
- prkn -> the complex of rps27a group + mfn1b group (ubiquitination)
- prkn -| mfn2
- mfn2 --- opa1
- mul1/mul3 -> the complex of rps27a group + mfn1b group (ubiquitination)
- tbk1 -> sqstm1; optn (phosphorylation)
- sqstm1 --- gabarap group
- optn --- gabarap group
- usp8 -> prkn
- usp15 -| mfn1b group
- mfn1b group --- tax1bp1b/tax1bp1a; sqstm1; optn; nbr1a/nbr1b
- tax1bp1b/tax1bp1a --- gabarap group
- nbr1a/nbr1b --- gabarap group
- usp30 -| mfn1b group
- csnk2a4 group (csnk2a4, csnk2a2b, csnk2b, 105008394 [CSNK2A], 105018845 [CSNK2A], zgc:86598, 105028035 [CSNK2B]) -| fundc1/105023740 [FUNDC1] (phosphorylation)
- src/105016680 [SRC] -| fundc1/105023740 [FUNDC1] (phosphorylation)
- ulk1b/ulk1a -> fundc1/105023740 [FUNDC1]; bnip3/zgc:73226; bnip3lb (phosphorylation)
- bnip3lb --- gabarap group
- bnip3/zgc:73226 --- gabarap group
- eif2ak3 -> eif2s1b/eif2s1a (phosphorylation)
- eif2s1b/eif2s1a -> atf4a/atf4b
- atf4a/atf4b => prkn
- hras group (hras, kras, mrasa, rras2, rras, zgc:55558, 105019972 [MRAS]) -> hif1al/hif1aa/hif1al2 (indirect effect)
- hif1al/hif1aa/hif1al2 => bnip3/zgc:73226; bnip3lb
- mapk8b group (mapk8b, mapk8a, mapk10, 105024911 [JNK], 105025816 [JNK]) -> jun/june (phosphorylation)
- e2f1 => bnip3/zgc:73226
- rela =| bnip3/zgc:73226
- bcl2l13 --- gabarap group
- fkbp8/fkbp16 --- gabarap group
- mul1/mul3 --- gabarap group
- samm50/samm50l --- gabarap group
- phb2b/phb2a --- gabarap group
- nlrx1/105011746 [NLRX1] --- gabarap group
- mtx2 group (mtx2, mtx3, mtx1a, 105012719 [MTX]) --- gabarap group
- foxo3a/foxo3b -> cited2
- cited2 =| bnip3lb
- sp1 => bnip3lb
- tp53/105020676 [TP53] => bnip3lb
- rabgef1/rabgef1l/105026096 [RABGEF1] -> rab5aa group (rab5aa, rab5ab, rab5b, rab5c, 105016952 [RAB5B], 105027630 [RAB5C])
- the complex of mon1bb/mon1a + ccz1 -> rab7a/zgc:100918/105017191 [RAB7A]
- prkn -> mitfa/105013726 [MITF]; tfeb; tfe3b (indirect effect)
- fis1 -> tbc1d15/tbc1d17
- tbc1d15/tbc1d17 -> rab7a/zgc:100918/105017191 [RAB7A]

Genes
- hras (105018344): GTPase HRas [K02833]
- 105024444: ubiquitin-large subunit ribosomal protein L40e [K02927]
- 105026211: ubiquitin-large subunit ribosomal protein L40e [K02927]
- rps27a (105010516): ubiquitin-40S ribosomal protein S27a [K02977]
- 105008394: casein kinase II subunit alpha' [K03097; EC 2.7.11.1]
- csnk2a4 (105016722): casein kinase II subunit alpha [K03097; EC 2.7.11.1]
- csnk2a2b (105018528): casein kinase II subunit alpha' isoform X1 [K03097; EC 2.7.11.1]
- 105018845: casein kinase II subunit alpha [K03097; EC 2.7.11.1]
- zgc:86598 (105022821): casein kinase II subunit alpha [K03097; EC 2.7.11.1]
- csnk2b (105018840): casein kinase II subunit beta [K03115]
- 105028035: casein kinase II subunit beta [K03115]
- 105014393: TNF receptor-associated factor 2 isoform X1 [K03173; EC 2.3.2.27]
- traf2b (105015035): TNF receptor-associated factor 2 [K03173; EC 2.3.2.27]
- 105015142: TNF receptor-associated factor 2 isoform X1 [K03173; EC 2.3.2.27]
- eif2s1b (105017697): eukaryotic translation initiation factor 2 subunit 1 [K03237]
- eif2s1a (105026061): eukaryotic translation initiation factor 2 subunit 1 [K03237]
- atf4a (105008440): cyclic AMP-dependent transcription factor ATF-4 [K04374]
- atf4b (105029665): cyclic AMP-dependent transcription factor ATF-4 [K04374]
- mapk8b (105006595): mitogen-activated protein kinase 8 isoform X1 [K04440; EC 2.7.11.24]
- 105024911: mitogen-activated protein kinase 9-like isoform X1 [K04440; EC 2.7.11.24]
- 105025816: mitogen-activated protein kinase 9 isoform X1 [K04440; EC 2.7.11.24]
- mapk8a (105027233): mitogen-activated protein kinase 8 isoform X2 [K04440; EC 2.7.11.24]
- mapk10 (105031053): mitogen-activated protein kinase 10 isoform X1 [K04440; EC 2.7.11.24]
- jun (105011734): transcription factor AP-1 [K04448]
- june (105020506): transcription factor AP-1 [K04448]
- jun (105022094): transcription factor AP-1 [K04448]
- tp53 (105008589): cellular tumor antigen p53-like isoform X1 [K04451]
- 105020676: cellular tumor antigen p53 [K04451]
- siah1 (105008390): E3 ubiquitin-protein ligase SIAH1 isoform X1 [K04506; EC 2.3.2.27]
- prkn (105025493): E3 ubiquitin-protein ligase parkin isoform X3 [K04556; EC 2.3.2.31]
- bcl2l1 (105013756): bcl-2-like protein 1 [K04570]
- 105017364: bcl-2-like protein 1 [K04570]
- smurf1 (105009663): E3 ubiquitin-protein ligase SMURF1 isoform X1 [K04678; EC 2.3.2.26]
- smurf2 (105013159): E3 ubiquitin-protein ligase SMURF2 isoform X1 [K04678; EC 2.3.2.26]
- 105021636: E3 ubiquitin-protein ligase SMURF2 isoform X1 [K04678; EC 2.3.2.26]
- sp1 (105031425): transcription factor Sp1 isoform X1 [K04684]
- rela (105020694): putative transcription factor p65 homolog [K04735]
- tbk1 (105026533): serine/threonine-protein kinase TBK1 [K05410; EC 2.7.11.10]
- pink1 (105028694): serine/threonine-protein kinase PINK1, mitochondrial [K05688; EC 2.7.11.1]
- src (105013575): proto-oncogene tyrosine-protein kinase Src isoform X1 [K05704; EC 2.7.10.2]
- 105016680: proto-oncogene tyrosine-protein kinase Src isoform X1 [K05704; EC 2.7.10.2]
- mfn2 (105013857): mitofusin-2 [K06030; EC 3.6.5.-]
- samm50 (105006114): sorting and assembly machinery component 50 homolog A isoform X1 [K07277]
- samm50l (105030471): sorting and assembly machinery component 50 homolog [K07277]
- kras (105022136): GTPase KRas isoform X1 [K07827]
- zgc:55558 (105029053): GTPase HRas-like [K07827]
- rras2 (105022267): ras-related protein R-Ras2 isoform X1 [K07830]
- rras (105029096): ras-related protein R-Ras [K07830]
- 105019972: ras-related protein M-Ras [K07831]
- mrasa (105026246): ras-related protein M-Ras isoform X1 [K07831]
- rhot1a (105013137): mitochondrial Rho GTPase 1 isoform X4 [K07870; EC 3.6.5.-]
- 105029036: mitochondrial Rho GTPase 1-A isoform X1 [K07870; EC 3.6.5.-]
- rhot2 (105021280): mitochondrial Rho GTPase 2 [K07871; EC 3.6.5.-]
- rab5aa (105012610): ras-related protein Rab-5A [K07887]
- rab5ab (105021874): ras-related protein Rab-5A [K07887]
- rab5b (105016271): ras-related protein Rab-5B [K07888]
- 105016952: ras-related protein Rab-5B-like [K07888]
- rab5c (105013346): ras-related protein Rab-5C [K07889]
- 105027630: ras-related protein Rab-5C-like [K07889]
- zgc:100918 (105015198): ras-related protein Rab-7a-like isoform X1 [K07897; EC 3.6.5.2]
- 105017191: ras-related protein rab7 [K07897; EC 3.6.5.2]
- rab7a (105017315): ras-related protein rab7 [K07897; EC 3.6.5.2]
- hif1al (105012786): hypoxia-inducible factor 1-alpha-like [K08268]
- hif1aa (105015558): hypoxia-inducible factor 1-alpha [K08268]
- hif1al2 (105024933): hypoxia-inducible factor 1-alpha-like isoform X1 [K08268]
- becn1 (105030594): beclin-1 [K08334]
- 105008592: gamma-aminobutyric acid receptor-associated protein [K08341]
- 105019048: gamma-aminobutyric acid receptor-associated protein-like 1 [K08341]
- 105019088: gamma-aminobutyric acid receptor-associated protein-like 1 [K08341]
- gabarap (105020670): gamma-aminobutyric acid receptor-associated protein [K08341]
- gabarapl2 (105029592): gamma-aminobutyric acid receptor-associated protein-like 2 isoform X1 [K08341]
- ubc (105015226): ubiquitin B/C [K08770]
- ubb (105030977): polyubiquitin-C [K08770]
- eif2ak3 (105015862): eukaryotic translation initiation factor 2-alpha kinase 3 [K08860; EC 2.7.11.1]
- tfe3b (105017371): transcription factor E3 isoform X1 [K09105]
- foxo3a (105015400): forkhead box protein O3-like isoform X2 [K09408]
- foxo3b (105017479): forkhead box protein O3 [K09408]
- 105013726: microphthalmia-associated transcription factor [K09455]
- mitfa (105017434): microphthalmia-associated transcription factor [K09455]
- fkbp8 (105011572): peptidyl-prolyl cis-trans isomerase FKBP8 isoform X1 [K09574; EC 5.2.1.8]
- fkbp16 (105028705): peptidyl-prolyl cis-trans isomerase FKBP8 [K09574; EC 5.2.1.8]
- map1lc3a (105008104): microtubule-associated proteins 1A/1B light chain 3A [K10435]
- map1lc3b (105018514): microtubule-associated proteins 1A/1B light chain 3B [K10435]
- map1lc3cl (105026718): microtubule-associated proteins 1A/1B light chain 3C isoform X1 [K10435]
- map1lc3c (105031441): microtubule-associated proteins 1A/1B light chain 3C [K10435]
- huwe1 (105013560): E3 ubiquitin-protein ligase HUWE1 isoform X1 [K10592; EC 2.3.2.26]
- amfrb (105022624): E3 ubiquitin-protein ligase AMFR [K10636; EC 2.3.2.36]
- marchf5 (105005728): E3 ubiquitin-protein ligase MARCH5 [K10660; EC 2.3.2.27]
- marchf5l (105015192): E3 ubiquitin-protein ligase MARCH5 [K10660; EC 2.3.2.27]
- si:dkey-71l1.1 (105005636): mitochondrial import receptor subunit TOM40B [K11518]
- tomm40 (105024284): mitochondrial import receptor subunit TOM40 homolog [K11518]
- tomm40l (105028272): mitochondrial import receptor subunit TOM40 homolog [K11518]
- usp8 (105025342): ubiquitin carboxyl-terminal hydrolase 8 [K11839; EC 3.4.19.12]
- usp30 (105025594): ubiquitin carboxyl-terminal hydrolase 30 isoform X1 [K11851; EC 3.4.19.12]
- arih1 (105007423): E3 ubiquitin-protein ligase arih1 [K11968; EC 2.3.2.31]
- 105011746: NLR family member X1 [K12653]
- nlrx1 (105022655): NLR family member X1 [K12653]
- 105006106: transitional endoplasmic reticulum ATPase [K13525]
- vcp (105025565): transitional endoplasmic reticulum ATPase [K13525]
- zgc:136908 (105029745): transitional endoplasmic reticulum ATPase-like [K13525]
- sqstm1 (105028384): sequestosome-1 [K14381]
- bnip3 (105009692): BCL2/adenovirus E1B 19 kDa protein-interacting protein 3 [K15464]
- zgc:73226 (105027925): BCL2/adenovirus E1B 19 kDa protein-interacting protein 3 isoform X1 [K15464]
- bnip3lb (105024169): BCL2/adenovirus E1B 19 kDa protein-interacting protein 3-like isoform X1 [K15465]
- bcl2l13 (105018115): Bcl-2-like protein 13 [K15485]
- tfeb (105025113): transcription factor EB [K15590]
- pgam5 (105014337): serine/threonine-protein phosphatase PGAM5 [K15637; EC 3.1.3.16]
- pgam5 (105027052): serine/threonine-protein phosphatase PGAM5 [K15637; EC 3.1.3.16]
- mul1 (105013669): mitochondrial ubiquitin ligase activator of NFKB 1 [K15688; EC 2.3.2.27]
- mul3 (105023044): mitochondrial ubiquitin ligase activator of nfkb 1-A [K15688; EC 2.3.2.27]
- opa1 (105011318): dynamin-like 120 kDa protein, mitochondrial isoform X1 [K17079; EC 3.6.5.5]
- phb2b (105011993): prohibitin-2 [K17081]
- phb2a (105023175): prohibitin-2 isoform X2 [K17081]
- e2f1 (105022766): transcription factor E2F1 [K17454]
- tomm70 (105028148): mitochondrial import receptor subunit TOM70 [K17768]
- tomm20a (105006279): mitochondrial import receptor subunit TOM20 homolog [K17770]
- tomm20b (105029066): translocase of outer mitochondrial membrane 20 homolog [K17770]
- tomm7 (105012470): mitochondrial import receptor subunit TOM7 homolog [K17771]
- mtx2 (105009942): metaxin-2 [K17776]
- 105012719: metaxin-1 [K17776]
- mtx3 (105014274): metaxin-3 isoform X1 [K17776]
- mtx1a (105028481): metaxin-1 isoform X2 [K17776]
- atg9b (105019668): autophagy-related protein 9A [K17907]
- atg9a (105019891): autophagy-related protein 9A isoform X1 [K17907]
- fis1 (105010792): mitochondrial fission 1 protein [K17969]
- fis1 (105031488): mitochondrial fission 1 protein [K17969]
- ambra1b (105018664): activating molecule in BECN1-regulated autophagy protein 1 [K17985]
- ambra1a (105027321): activating molecule in BECN1-regulated autophagy protein 1 isoform X2 [K17985]
- fundc1 (105021926): FUN14 domain-containing protein 1 [K17986]
- 105023740: FUN14 domain-containing protein 1 isoform X1 [K17986]
- nbr1a (105007559): next to BRCA1 gene 1 protein isoform X1 [K17987]
- nbr1b (105027619): next to BRCA1 gene 1 protein isoform X1 [K17987]
- tbc1d17 (105012936): TBC1 domain family member 17 [K19945]
- optn (105028517): optineurin isoform X1 [K19946]
- rabgef1 (105011108): rab5 GDP/GTP exchange factor isoform X1 [K20131]
- 105026096: rab5 GDP/GTP exchange factor-like [K20131]
- rabgef1l (105026986): rab5 GDP/GTP exchange factor [K20131]
- tbc1d15 (105018239): TBC1 domain family member 15 [K20168]
- tbc1d15 (105023123): TBC1 domain family member 15 isoform X3 [K20168]
- mon1bb (105028831): vacuolar fusion protein MON1 homolog B isoform X1 [K20195]
- mon1a (105031612): vacuolar fusion protein MON1 homolog A [K20195]
- usp15 (105020257): ubiquitin carboxyl-terminal hydrolase 15 isoform X1 [K21343; EC 3.4.19.12]
- tax1bp1b (105018855): tax1-binding protein 1 isoform X1 [K21347]
- tax1bp1a (105023647): tax1-binding protein 1 homolog A isoform X1 [K21347]
- mfn1b (105011352): mitofusin-1 isoform X1 [K21356; EC 3.6.5.-]
- mfn1a (105023191): mitofusin-1 [K21356; EC 3.6.5.-]
- ulk1b (105014825): serine/threonine-protein kinase ULK1 isoform X1 [K21357; EC 2.7.11.1]
- ulk1a (105024833): serine/threonine-protein kinase ULK1 isoform X2 [K21357; EC 2.7.11.1]
- cited2 (105017732): Cbp/p300-interacting transactivator 2 [K21361]
- ccz1 (105031400): vacuolar fusion protein CCZ1 homolog [K27045]
